DNA damage response > DNA repair mechanisms > base excision repair (BER) > uracil repair DNA glycosylase (UNG)
Ostreococcus lucimarinus, MapMan bin assignment (Mercator4 X4, Ensembl Plants 39)

Identifier: 14.5.2.9
Parent bin: DNA damage response > DNA repair mechanisms > base excision repair (BER)

Genes assigned to this bin (1):
- OSTLU_94976 (predicted protein)
